Organism: secondary endosymbiont of Ctenarytaina eucalypti. Proteins placed by automatic annotation (unreviewed entries).

Sub-pathway: D-alanine from L-alanine
Step 1 of 1: alanine racemase (EC 5.1.1.1). Genes: A359_01730 (J3TWZ3)
  L-alanine = D-alanine [RHEA:20249]

Pathway: D-alanine biosynthesis (amino-acid biosynthesis) in secondary endosymbiont of Ctenarytaina eucalypti.
